L-proline biosynthesis in Mesorhizobium muleiense

Class: Amino-acid biosynthesis. Proteins placed by automatic annotation (unreviewed entries).

Sub-pathway: L-glutamate 5-semialdehyde from L-glutamate
Step 1 of 2: glutamate 5-kinase (EC 2.7.2.11). Genes: proB (SAMN05428953_13044, A0A1G9II04)
  L-glutamate + ATP = L-glutamyl 5-phosphate + ADP [RHEA:14877]
Step 2 of 2: glutamate-5-semialdehyde dehydrogenase (EC 1.2.1.41). Genes: proA (SAMN05428953_13045, A0A1G9IHT7)
  L-glutamate 5-semialdehyde + phosphate + NADP(+) = L-glutamyl 5-phosphate + NADPH + H(+) [RHEA:19541]

Sub-pathway: L-proline from L-glutamate 5-semialdehyde
Step 1 of 1: pyrroline-5-carboxylate reductase (EC 1.5.1.2). Genes: proC (SAMN05428953_109150, A0A1G8X208), proC (SAMN05428953_1423, A0A1G9KQM3)
  L-proline + NADP(+) = (S)-1-pyrroline-5-carboxylate + NADPH + 2 H(+) [RHEA:14109]
  L-proline + NAD(+) = (S)-1-pyrroline-5-carboxylate + NADH + 2 H(+) [RHEA:14105]
